AGORA2 Lactobacillus ultunensis DSM 16047: Reactions with no subsystem
Organism: Lactobacillus ultunensis DSM 16047
1 reaction.

reaction | equation | compartment | EC | gene rule | PMID
biomass525 | 0.0078094 acyl carrier protein + 0.092476 Peptidoglycan polymer (n subunits) + 0.50006 L-alanine + 0.0078094 S-Adenosyl-L-methionine + 0.28827 L-arginine + 0.23468 L-asparagine + 0.23468 L-aspartate + 40.1701 ATP + 0.0078094 calcium(2+) + 0.0078094 Chloride + 0.0078094 CoA + 0.0078094 Co2+ + 0.12988 CTP + 0.0078094 Cu2+ + 0.08898 L-cysteine + 0.011747 dATP + 0.011747 dCTP + 0.011747 dGTP + DNA replication + 0.011747 dTTP + 0.0078094 FAD + 0.0078094 Fe2+ + 0.0078094 Fe3+ + 0.25601 L-glutamine + 0.25601 L-glutamate + 0.5958 Glycine + 0.001806 glycerol teichoic acid (n=45), linked, unsubstituted + 0.001806 glycerol teichoic acid (n=45), linked, D-ala substituted + 0.001806 glycerol teichoic acid (n=45), linked, glucose substituted + 0.2091 GTP + 34.7965 H2O + 0.092623 L-histidine + 0.28255 L-isoleucine + 0.0078094 potassium + 0.43866 L-leucine + 0.33355 L-lysine + 0.14934 L-methionine + 0.0078094 magnesium + 0.0078094 Mn2+ + 0.0078094 NAD+ + 0.0078094 NADP+ + 0.18056 L-phenylalanine + 0.21543 L-proline + Protein biosynthesis + 0.0078094 Pyridoxal 5-phosphate + 0.0078094 Riboflavin + RNA transcription + 0.2097 L-serine + 0.0078094 sulfate + 0.001885 minor teichoic acid (acetylgalactosamine glucose phosphate, n=30) + 0.24665 L-threonine + 0.055157 L-tryptophan + 0.13425 L-tyrosine + 0.092476 Undecaprenyl diphosphate + 0.14027 UTP + 0.4116 L-valine + 0.0078094 Zinc -> 0.092476 Peptidoglycan polymer (n-1 subunits) + 40 ADP + 0.0078094 apoprotein + Produced biomass + 40 H+ + 39.9922 phosphate + 0.6024 Diphosphate | cytoplasm | - | - | -